Pathway: Steroid degradation - Phreatobacter cathodiphilus
KEGG pathway phr00984
Organism: Phreatobacter cathodiphilus (Prokaryotes > Bacteria > Alphaproteobacteria > Phreatobacter)
Projected from a reference pathway through KEGG orthologs, so not all of it need apply to this organism.
Class: Metabolism > Xenobiotics biodegradation and metabolism

[Reactions]
  3-[(3aS,4S,5R,7aS)-5-Hydroxy-7a-methyl-1-oxooctahydro-1H-inden-4-yl]-3-oxopropanoyl-CoA => Acetyl-CoA + (3aS,4S,5R,7aS)-5-Hydroxy-7a-methyl-1-oxooctahydro-1H-indene-4-carboxyl-CoA. 3-[(3aS,4S,5R,7aS)-5-Hydroxy-7a-methyl-1-oxooctahydro-1H-inden-4-yl]-3-oxopropanoyl-CoA + CoA <=> (3aS,4S,5R,7aS)-5-Hydroxy-7a-methyl-1-oxooctahydro-1H-indene-4-carboxyl-CoA + Acetyl-CoA (R13479, EC 2.3.1.16). Catalysed by acetyl-CoA acyltransferase: C6569_15245, C6569_16235.
  9-Carboxy-6-methyl-3,7-dioxononanoyl-CoA => Acetyl-CoA + 7-Carboxy-4-methyl-5-oxoheptanoyl-CoA. 9-Carboxy-6-methyl-3,7-dioxononanoyl-CoA + CoA <=> 7-Carboxy-4-methyl-5-oxoheptanoyl-CoA + Acetyl-CoA (R13483, EC 2.3.1.16). Catalysed by acetyl-CoA acyltransferase: C6569_15245, C6569_16235.
  (25R)-3-Oxocholest-4-en-26-oyl-CoA <=> (25S)-3-Oxocholest-4-en-26-oyl-CoA (R13462, EC 5.1.99.4). Catalysed by alpha-methylacyl-CoA racemase: C6569_20790.
  3,24-Dioxocholest-4-en-26-oyl-CoA => Propanoyl-CoA + 3-Oxochol-4-en-24-oyl-CoA. 3,24-Dioxocholest-4-en-26-oyl-CoA + CoA <=> 3-Oxochol-4-en-24-oyl-CoA + Propanoyl-CoA (R13467, EC 2.3.1.16). Catalysed by acetyl-CoA acyltransferase: C6569_15245, C6569_16235.
  3,22-Dioxochol-4-en-24-oyl-CoA => Acetyl-CoA + 3-Oxopregnene-20-carboxyl-CoA. 3,22-Dioxochol-4-en-24-oyl-CoA + CoA <=> 3-Oxopregnene-20-carboxyl-CoA + Acetyl-CoA (R13471, EC 2.3.1.16). Catalysed by acetyl-CoA acyltransferase: C6569_15245, C6569_16235.
